MapMan bin: RNA processing > RNA homeostasis > mRNA stress granule formation > regulatory factor (TZF)
Species: Zea mays
Database: MapMan bin assignment (MapMan store resource 537)
Identifier: 16.4.9.2
Parent bin: RNA processing > RNA homeostasis > mRNA stress granule formation

Genes assigned to this bin (17):
LOC100280678, LOC100280326, LOC100279507, LOC103637295, LOC100280983, LOC100275781, LOC103634911, LOC100280658, Zm00001d035042, LOC103650585, LOC100193688, LOC103643848, LOC100277562, Zm00001d039699, LOC100381668, LOC100280461, LOC100275868
